One subsystem of EMBL GEMs Bartonella doshiae NCTC 12862 ATCC 700133, a genome-scale metabolic model of Bartonella doshiae NCTC 12862 ATCC 700133: 3 reactions and 1 gene.
The model file names no subsystems; reactions are grouped by the subsystem or pathway that their identifiers have in BiGG, VMH, KEGG or MetaCyc, so a group may be only a fragment of its pathway.

- ATP + (R)-Glycerate -> 3-Phospho-D-glycerate + ADP + H+ in the cytosol. Glycerate kinase (EC 2.7.1.31), no gene assigned.
- Glyoxylate + H+ + NADH -> Glycolate + NAD+ in the cytosol. Glycolate dehydrogenase (NAD) (EC 1.1.1.79), encoded by WP_004856802.1.
- Glyoxylate + H+ + NADPH -> Glycolate + NADP+ in the cytosol. Glycolate dehydrogenase (NADP) (EC 1.1.1.79), encoded by WP_004856802.1.

Subsystem: Glyoxylate Metabolism